Path2Models BMID000000141554: Synthesis and degradation of ketone bodies
Organism: Erwinia tasmaniensis Et1/99
1 reaction and 2 genes.
The model assigns no subsystems; reactions are grouped by the KEGG pathway of their KEGG reaction, so a group may be only a fragment of its pathway. Arrows are two-way because the pipeline did not curate directions.

1. Acetyl-CoA:acetyl-CoA C-acetyltransferase (MNXR341_i), EC 2.3.1.16, 2.3.1.9
   CoA + acetoacetyl-CoA(4-) <-> 2 acetyl-CoA(4-)  (intracellular)
   Genes: ETA_08240 or ETA_24050